# Carbon fixation in photosynthetic organisms - Fusarium oxysporum
KEGG pathway fox00710
Organism: Fusarium oxysporum (Eukaryotes > Fungi > Ascomycetes > Sordariomycetes)
Derived from the reference map by orthology, which does not show that the pathway is active here.
Class: Metabolism > Energy metabolism

Reductive pentose phosphate cycle (Calvin cycle) (module M00165, partly present)
Step 1: CO2 + D-Ribulose 1,5-bisphosphate => 3-Phospho-D-glycerate. Reaction R00024. No gene is listed for this step.
Step 2: 3-Phospho-D-glycerate => 3-Phospho-D-glyceroyl phosphate. ATP + 3-Phospho-D-glycerate <=> ADP + 3-Phospho-D-glyceroyl phosphate (R01512, EC 2.7.2.3). Catalysed by phosphoglycerate kinase: FOXG_11669.
Step 3: 3-Phospho-D-glyceroyl phosphate => D-Glyceraldehyde 3-phosphate. D-Glyceraldehyde 3-phosphate + Orthophosphate + NAD+ <=> 3-Phospho-D-glyceroyl phosphate + NADH + H+ (R01061, EC 1.2.1.12). Catalysed by glyceraldehyde 3-phosphate dehydrogenase (phosphorylating): FOXG_08006.
Step 4: D-Glyceraldehyde 3-phosphate <=> Glycerone phosphate (R01015, EC 5.3.1.1). Catalysed by triosephosphate isomerase (TIM): FOXG_02233.
Step 5: D-Glyceraldehyde 3-phosphate + Glycerone phosphate => D-Fructose 1,6-bisphosphate. D-Fructose 1,6-bisphosphate <=> Glycerone phosphate + D-Glyceraldehyde 3-phosphate (R01068, EC 4.1.2.13). Catalysed by fructose-bisphosphate aldolase, class II: FOXG_04326, FOXG_04499, FOXG_10275, FOXG_11938.
Step 6: D-Fructose 1,6-bisphosphate => D-Fructose 6-phosphate. D-Fructose 1,6-bisphosphate + H2O <=> D-Fructose 6-phosphate + Orthophosphate (R00762, EC 3.1.3.11). Catalysed by fructose-1,6-bisphosphatase I: FOXG_05961.
Step 7: D-Fructose 6-phosphate + D-Glyceraldehyde 3-phosphate <=> D-Erythrose 4-phosphate + D-Xylulose 5-phosphate (R01067, EC 2.2.1.1). Catalysed by transketolase: FOXG_05349.
Step 8: D-Erythrose 4-phosphate + Glycerone phosphate => Sedoheptulose 1,7-bisphosphate. Sedoheptulose 1,7-bisphosphate <=> Glycerone phosphate + D-Erythrose 4-phosphate (R01829, EC 4.1.2.13). Catalysed by fructose-bisphosphate aldolase, class II: FOXG_04326, FOXG_04499, FOXG_10275, FOXG_11938.
Step 9: From the product of step 7: D-Erythrose 4-phosphate + D-Fructose 6-phosphate => Sedoheptulose 7-phosphate + D-Glyceraldehyde 3-phosphate. Sedoheptulose 7-phosphate + D-Glyceraldehyde 3-phosphate <=> D-Erythrose 4-phosphate + D-Fructose 6-phosphate (R08575, EC 2.2.1.2). Catalysed by transaldolase: FOXG_03074, FOXG_03961, FOXG_09797, FOXG_10152.
Step 10: From the product of step 8: Sedoheptulose 1,7-bisphosphate => Sedoheptulose 7-phosphate. Sedoheptulose 1,7-bisphosphate + H2O <=> Sedoheptulose 7-phosphate + Orthophosphate (R01845, EC 3.1.3.37). Catalysed by sedoheptulose-bisphosphatase: FOXG_12310.
Step 11: Sedoheptulose 7-phosphate + D-Glyceraldehyde 3-phosphate <=> D-Ribose 5-phosphate + D-Xylulose 5-phosphate (R01641, EC 2.2.1.1). Catalysed by transketolase: FOXG_05349.
Step 12: D-Ribose 5-phosphate <=> D-Ribulose 5-phosphate (R01056, EC 5.3.1.6). Catalysed by ribose 5-phosphate isomerase A: FOXG_10440; ribose 5-phosphate isomerase B: FOXG_04500.
Step 13: From the product of step 11: D-Xylulose 5-phosphate => D-Ribulose 5-phosphate. Reaction R01529. No gene is listed for this step.
Step 14: D-Ribulose 5-phosphate => D-Ribulose 1,5-bisphosphate. Reaction R01523. No gene is listed for this step.

C4-dicarboxylic acid cycle, phosphoenolpyruvate carboxykinase type (module M00170, partly present)
Step 1: Phosphoenolpyruvate => Oxaloacetate. Reaction R00345. No gene is listed for this step.
Step 2: Oxaloacetate <=> L-Aspartate. L-Aspartate + 2-Oxoglutarate <=> Oxaloacetate + L-Glutamate (R00355, EC 2.6.1.1). Catalysed by aspartate aminotransferase, cytoplasmic: FOXG_02529, FOXG_08326, FOXG_10787, FOXG_13157, FOXG_15613, FOXG_16069, FOXG_18864; aspartate aminotransferase, mitochondrial: FOXG_12671.
Step 3: L-Aspartate <=> Oxaloacetate. Reaction R00355 (FOXG_02529, FOXG_08326, FOXG_10787, FOXG_13157, FOXG_15613, FOXG_16069, FOXG_18864, FOXG_12671), as in step 2 of module M00170.
Step 4: Oxaloacetate => Phosphoenolpyruvate. ATP + Oxaloacetate <=> ADP + Phosphoenolpyruvate + CO2 (R00341, EC 4.1.1.49). Catalysed by phosphoenolpyruvate carboxykinase (ATP): FOXG_03418.

Further reactions
- Oxaloacetate => (S)-Malate. (S)-Malate + NAD+ <=> Oxaloacetate + NADH + H+ (R00342, EC 1.1.1.37). Catalysed by malate dehydrogenase: FOXG_07483, FOXG_10419, FOXG_10533.
- (S)-Malate <=> Pyruvate + CO2. (S)-Malate + NADP+ <=> Pyruvate + CO2 + NADPH + H+ (R00216, EC 1.1.1.40). Catalysed by malate dehydrogenase (oxaloacetate-decarboxylating)(NADP+): FOXG_01611.
